L-tryptophan biosynthesis in Psychrobacter urativorans

Class: Amino-acid biosynthesis. Proteins placed by automatic annotation (unreviewed entries).

Sub-pathway: L-tryptophan from chorismate
Step 2 of 5: anthranilate phosphoribosyltransferase (EC 2.4.2.18). Genes: trpD (AOC03_00370, A0A0M4U518)
  N-(5-phospho-beta-D-ribosyl)anthranilate + diphosphate = 5-phospho-alpha-D-ribose 1-diphosphate + anthranilate [RHEA:11768]
Step 3 of 5: phosphoribosylanthranilate isomerase (EC 5.3.1.24). Genes: trpF (AOC03_03930, A0A0M5MNA1)
  N-(5-phospho-beta-D-ribosyl)anthranilate = 1-(2-carboxyphenylamino)-1-deoxy-D-ribulose 5-phosphate [RHEA:21540]
Step 4 of 5: indole-3-glycerol-phosphate synthase (EC 4.1.1.48). Genes: trpC (AOC03_00365, A0A0M5MPK4)
  1-(2-carboxyphenylamino)-1-deoxy-D-ribulose 5-phosphate + H(+) = (1S,2R)-1-C-(indol-3-yl)glycerol 3-phosphate + CO2 + H2O [RHEA:23476]
Step 5 of 5: tryptophan synthase (EC 4.2.1.20). Genes: trpA (AOC03_03915, A0A0M3V8J7), trpB (AOC03_03925, A0A0M4TEG5)
  (1S,2R)-1-C-(indol-3-yl)glycerol 3-phosphate + L-serine = D-glyceraldehyde 3-phosphate + L-tryptophan + H2O [RHEA:10532]
